Organism: Medicago truncatula
Source: MapMan bin assignment (PLAZA 5.0)

Arginine (7):
Medtr0088s0100, Medtr1g050428, Medtr3g085640, Medtr4g024940, Medtr4g024960, Medtr4g096770, Medtr5g088570

Gamma-aminobutyrate (4):
Medtr2g099910, Medtr4g076100, Medtr8g028120, Medtr2g067660

Proline (5):
Medtr6g016640, Medtr6g016650, Medtr7g020820, Medtr6g016635, Medtr4g107940

Lysine (4):
Medtr2g042330, Medtr4g124470, Medtr5g021240, Medtr5g038460

Threonine (3):
Medtr1g061800, Medtr1g080250, Medtr7g115690

Cysteine (5):
Medtr2g067080, Medtr1g086070, Medtr1g484920, Medtr2g072190, Medtr7g111540

Branched-chain (24):
Medtr4g093170, Medtr8g010580, Medtr1g014040, Medtr4g080790, Medtr4g060480, Medtr4g021470, Medtr4g092590, Medtr8g005990, Medtr5g014960, Medtr3g041700, Medtr4g100350, Medtr4g092580, Medtr2g099040, Medtr2g030400, Medtr4g123070, Medtr3g103580, Medtr1g071610, Medtr4g085890, Medtr3g096390, Medtr2g009750, Medtr3g088845, Medtr1g074170, Medtr4g120220, Medtr7g089330

Aromatic (14):
Medtr4g134380, Medtr7g058700, Medtr8g463280, Medtr2g025640, Medtr4g134360, Medtr4g134370, Medtr8g061360, Medtr4g011820, Medtr2g090615, Medtr2g029430, Medtr7g098730, Medtr2g029450, Medtr7g098700, Medtr8g028060

Methionine (2):
Medtr1g077890, Medtr3g080850

MapMan bin: Amino acid metabolism > degradation
Identifier: 4.2
Parent bin: Amino acid metabolism
Child terms with annotated genes: Amino acid metabolism > degradation > arginine (7); Amino acid metabolism > degradation > gamma-aminobutyrate (GABA) (4); Amino acid metabolism > degradation > proline (5); Amino acid metabolism > degradation > lysine (4); Amino acid metabolism > degradation > threonine (3); Amino acid metabolism > degradation > cysteine (5); Amino acid metabolism > degradation > branched-chain amino acid (24); Amino acid metabolism > degradation > aromatic amino acid (14); Amino acid metabolism > degradation > methionine (2)
